L-arginine biosynthesis in Flavobacterium kingsejongi

Class: Amino-acid biosynthesis. Proteins placed by automatic annotation (unreviewed entries).

Sub-pathway: N(2)-acetyl-L-ornithine from L-glutamate
Step 2 of 4: acetylglutamate kinase (EC 2.7.2.8). Genes: argB (FK004_15295, A0A2S1LRY7)
  N-acetyl-L-glutamate + ATP = N-acetyl-L-glutamyl 5-phosphate + ADP [RHEA:14629]
Step 3 of 4: N-acetyl-gamma-glutamyl-phosphate reductase (EC 1.2.1.38). Genes: argC (FK004_15280, A0A2S1LS73)
  N-acetyl-L-glutamate 5-semialdehyde + phosphate + NADP(+) = N-acetyl-L-glutamyl 5-phosphate + NADPH + H(+) [RHEA:21588]

Sub-pathway: carbamoyl phosphate from bicarbonate
Step 1 of 1: carbamoyl-phosphate synthase (glutamine-hydrolyzing) (EC 6.3.5.5). Genes: carA (FK004_08855, A0A2S1LNK3)
  hydrogencarbonate + L-glutamine + 2 ATP + H2O = carbamoyl phosphate + L-glutamate + 2 ADP + phosphate + 2 H(+) [RHEA:18633]
  L-glutamine + H2O = L-glutamate + NH4(+) [RHEA:15889]

Sub-pathway: L-arginine from L-ornithine and carbamoyl phosphate
Step 3 of 3: argininosuccinate lyase (EC 4.3.2.1). Genes: argH (FK004_15305, A0A2S1LS50)
  2-(N(omega)-L-arginino)succinate = fumarate + L-arginine [RHEA:24020]

Not placed at a step:
Member: N-succinylornithine carbamoyltransferase (EC 2.1.3.11). Genes: argF' (FK004_15290, A0A2S1LS23)
  N(2)-succinyl-L-ornithine + carbamoyl phosphate = N(2)-succinyl-L-citrulline + phosphate + H(+) [RHEA:25884]
Other members. Genes: FK004_15275 (A0A2S1LRU1)
